Biosynthesis of various plant secondary metabolites - Pseudomonas ogarae SWRI108
KEGG pathway pza00999
Organism: Pseudomonas ogarae SWRI108 (Prokaryotes > Bacteria > other Gammaproteobacteria > Pseudomonas)
Derived from the reference map by orthology, which does not show that the pathway is active here.
Class: Metabolism > Biosynthesis of other secondary metabolites

[Reactions]
* L-Methionine => S-Adenosyl-L-methionine. Orthophosphate + Diphosphate + S-Adenosyl-L-methionine <=> ATP + L-Methionine + H2O (R00177, EC 2.5.1.6). Catalysed by S-adenosylmethionine synthetase: metK (HU749_027875).
* cis-beta-D-Glucosyl-2-hydroxycinnamate => cis-2-Hydroxycinnamate. cis-beta-D-Glucosyl-2-hydroxycinnamate + H2O <=> cis-2-Hydroxycinnamate + D-Glucose (R04998, EC 3.2.1.21). Catalysed by beta-glucosidase: bglX (HU749_008020).
* 3-Dehydroshikimate => 3,5-Dehydroshikimate. 3-Dehydroshikimate + NADP+ <=> 3,5-Dehydroshikimate + NADPH + H+ (R12885, EC 1.1.1.25). Catalysed by shikimate dehydrogenase: aroE (HU749_001210).
